Organism: Panicum virgatum
Source: SwitchgrassCyc enzyme list, placed on PMN pathways by enzyme name (computationally predicted pathway/genome database)

Reaction steps:
1. a phosphatidylcholine + H2O => a 1-lysophosphatidylcholine + a fatty acid + H+ (EC 3.1.1.32)
   enzyme: phospholipase A1, encoded by Pavir.2NG514900, Pavir.8KG112400, Pavir.8KG112404, Pavir.7KG340000, Pavir.2KG571300, Pavir.6NG250306, Pavir.6NG014710, Pavir.6NG052800, Pavir.2KG347720, Pavir.2KG203481, Pavir.1NG377900, Pavir.2KG449600, Pavir.1NG374400, Pavir.3NG108500, Pavir.5NG620700, Pavir.5NG439740, Pavir.5NG012522, Pavir.5NG406400, Pavir.5NG110332, Pavir.5NG012521, Pavir.5NG405800, Pavir.3NG140944, Pavir.3NG180427, Pavir.3NG180414, Pavir.3NG281300, Pavir.3NG073721, Pavir.3NG087802, Pavir.9KG309900, Pavir.3KG106000, Pavir.6KG037800, Pavir.3KG123701, Pavir.3KG217700, Pavir.6KG012400, Pavir.3KG263803, Pavir.3KG105927, Pavir.3KG544800, Pavir.3KG267290, Pavir.3KG128430, Pavir.1KG417700, Pavir.1KG414200, Pavir.7NG401900, Pavir.5KG699300, Pavir.5KG699400, Pavir.5KG755000, Pavir.5KG661600, Pavir.5KG440900, Pavir.5KG441300, Pavir.8NG256700, Pavir.5KG489000, Pavir.8NG256500, Pavir.5KG441400, Pavir.8NG323600, Pavir.9NG462500, Pavir.2NG626200, Pavir.2NG336400, Pavir.2NG427500
2. a phosphatidylcholine + H2O => a 2-lysophosphatidylcholine + a fatty acid + H+ (EC 3.1.1.4)
   enzyme: phosphatidylcholine sn-2 acylhydrolase, encoded by Pavir.8KG349800, Pavir.9NG189200, Pavir.8KG281800, Pavir.8KG349700, Pavir.7KG031500, Pavir.8KG143500, Pavir.8KG205900, Pavir.4KG409300, Pavir.7KG031509, Pavir.4KG139400, Pavir.6NG005000, Pavir.6NG171000, Pavir.6NG282703, Pavir.2KG049100, Pavir.6NG282700, Pavir.6NG283200, Pavir.6NG282800, Pavir.6NG283400, Pavir.2KG347720, Pavir.2KG579900, Pavir.2KG354400, Pavir.1NG374400, Pavir.5NG096400, Pavir.5NG096300, Pavir.5NG012502, Pavir.5NG110332, Pavir.5NG096200, Pavir.9KG537526, Pavir.9KG075600, Pavir.9KG309753, Pavir.9KG075300, Pavir.9KG238913, Pavir.3NG249100, Pavir.9KG518300, Pavir.3NG284241, Pavir.9KG514700, Pavir.9KG035692, Pavir.9KG358400, Pavir.6KG311500, Pavir.9KG075500, Pavir.6KG002200, Pavir.9KG030500, Pavir.6KG147200, Pavir.6KG311300, Pavir.3KG519000, Pavir.3KG123701, Pavir.6KG311100, Pavir.3KG490100, Pavir.3KG535833, Pavir.1KG414200, Pavir.1KG556000, Pavir.5KG661600, Pavir.5KG093000, Pavir.9NG081000, Pavir.9NG188973, Pavir.5KG092700, Pavir.9NG668100, Pavir.9NG672614, Pavir.8NG130100, Pavir.9NG538600, Pavir.8NG213622, Pavir.9NG120000, Pavir.8NG343100, Pavir.9NG189073, Pavir.9NG851700, Pavir.2NG336400, Pavir.2NG359203, Pavir.4NG157300, Pavir.9NG141300, Pavir.2NG639201, Pavir.4NG308900, Pavir.2NG359500
3. a phosphatidylcholine + coenzyme A <=> an acyl-CoA + a 2-lysophosphatidylcholine (EC 2.3.1.23)
   enzyme: 1-acylglycerophosphocholine O-acyltransferase, encoded by Pavir.7KG388200, Pavir.7KG388401, Pavir.1NG561600, Pavir.1NG302900, Pavir.5NG616200, Pavir.1KG445700, Pavir.5KG750600, Pavir.7NG429800
   follows step 1
4. a long-chain fatty acid + coenzyme A + ATP => a long-chain fatty acyl-CoA + diphosphate + AMP (EC 6.2.1.3)
   enzyme: Very long-chain acyl-CoA synthetase, encoded by Pavir.8KG062000, Pavir.8KG031500, Pavir.7KG370400, Pavir.8KG240800, Pavir.7KG079200, Pavir.8KG062268, Pavir.4KG048100, Pavir.2KG280300, Pavir.3NG029000, Pavir.3NG179696, Pavir.5NG409200, Pavir.3NG011600, Pavir.5NG415200, Pavir.5NG507900, Pavir.6KG154400, Pavir.3KG023100, Pavir.3KG040983, Pavir.3KG129100, Pavir.1KG548801, Pavir.1KG461400, Pavir.7NG035600, Pavir.5KG427800, Pavir.8NG033300, Pavir.8NG066000, Pavir.5KG417400, Pavir.5KG555500, Pavir.8NG124400, Pavir.4NG037616, Pavir.4NG037624, Pavir.2NG232800
   follows step 2, 1

Genes (159): Pavir.2NG514900, Pavir.8KG112400, Pavir.8KG112404, Pavir.7KG340000, Pavir.2KG571300, Pavir.6NG250306, Pavir.6NG014710, Pavir.6NG052800, Pavir.2KG347720, Pavir.2KG203481, Pavir.1NG377900, Pavir.2KG449600, Pavir.1NG374400, Pavir.3NG108500, Pavir.5NG620700, Pavir.5NG439740, Pavir.5NG012522, Pavir.5NG406400, Pavir.5NG110332, Pavir.5NG012521, Pavir.5NG405800, Pavir.3NG140944, Pavir.3NG180427, Pavir.3NG180414, Pavir.3NG281300, Pavir.3NG073721, Pavir.3NG087802, Pavir.9KG309900, Pavir.3KG106000, Pavir.6KG037800, Pavir.3KG123701, Pavir.3KG217700, Pavir.6KG012400, Pavir.3KG263803, Pavir.3KG105927, Pavir.3KG544800, Pavir.3KG267290, Pavir.3KG128430, Pavir.1KG417700, Pavir.1KG414200, Pavir.7NG401900, Pavir.5KG699300, Pavir.5KG699400, Pavir.5KG755000, Pavir.5KG661600, Pavir.5KG440900, Pavir.5KG441300, Pavir.8NG256700, Pavir.5KG489000, Pavir.8NG256500, Pavir.5KG441400, Pavir.8NG323600, Pavir.9NG462500, Pavir.2NG626200, Pavir.2NG336400, Pavir.2NG427500, Pavir.8KG349800, Pavir.9NG189200, Pavir.8KG281800, Pavir.8KG349700, Pavir.7KG031500, Pavir.8KG143500, Pavir.8KG205900, Pavir.4KG409300, Pavir.7KG031509, Pavir.4KG139400, Pavir.6NG005000, Pavir.6NG171000, Pavir.6NG282703, Pavir.2KG049100, Pavir.6NG282700, Pavir.6NG283200, Pavir.6NG282800, Pavir.6NG283400, Pavir.2KG579900, Pavir.2KG354400, Pavir.5NG096400, Pavir.5NG096300, Pavir.5NG012502, Pavir.5NG096200, Pavir.9KG537526, Pavir.9KG075600, Pavir.9KG309753, Pavir.9KG075300, Pavir.9KG238913, Pavir.3NG249100, Pavir.9KG518300, Pavir.3NG284241, Pavir.9KG514700, Pavir.9KG035692, Pavir.9KG358400, Pavir.6KG311500, Pavir.9KG075500, Pavir.6KG002200, Pavir.9KG030500, Pavir.6KG147200, Pavir.6KG311300, Pavir.3KG519000, Pavir.6KG311100, Pavir.3KG490100, Pavir.3KG535833, Pavir.1KG556000, Pavir.5KG093000, Pavir.9NG081000, Pavir.9NG188973, Pavir.5KG092700, Pavir.9NG668100, Pavir.9NG672614, Pavir.8NG130100, Pavir.9NG538600, Pavir.8NG213622, Pavir.9NG120000, Pavir.8NG343100, Pavir.9NG189073, Pavir.9NG851700, Pavir.2NG359203, Pavir.4NG157300, Pavir.9NG141300, Pavir.2NG639201, Pavir.4NG308900, Pavir.2NG359500, Pavir.7KG388200, Pavir.7KG388401, Pavir.1NG561600, Pavir.1NG302900, Pavir.5NG616200, Pavir.1KG445700, Pavir.5KG750600, Pavir.7NG429800, Pavir.8KG062000, Pavir.8KG031500, Pavir.7KG370400, Pavir.8KG240800, Pavir.7KG079200, Pavir.8KG062268, Pavir.4KG048100, Pavir.2KG280300, Pavir.3NG029000, Pavir.3NG179696, Pavir.5NG409200, Pavir.3NG011600, Pavir.5NG415200, Pavir.5NG507900, Pavir.6KG154400, Pavir.3KG023100, Pavir.3KG040983, Pavir.3KG129100, Pavir.1KG548801, Pavir.1KG461400, Pavir.7NG035600, Pavir.5KG427800, Pavir.8NG033300, Pavir.8NG066000, Pavir.5KG417400, Pavir.5KG555500, Pavir.8NG124400, Pavir.4NG037616, Pavir.4NG037624, Pavir.2NG232800

The pathway described above is: phosphatidylcholine acyl editing

Identifier: PWY-6803
Pathway class: Fatty Acid and Lipid Biosynthesis
Linked pathways: a long-chain fatty acyl-CoA -> diacylglycerol and triacylglycerol biosynthesis; an acyl-CoA -> diacylglycerol and triacylglycerol biosynthesis
Evidence in the reference record: computational

Summary (from the reference record of this pathway):
Triacyglycerols (TAG) from vegetable oils are a major source of essential fatty acids in human diet, namely polyunsaturated fatty acids (PUFA) linoleate (18:2) and linolenate (18:3). In oilseeds, TAG is synthesized via the Kennedy pathway, where the precursor diacylglycerol (DAG) is de novo synthesized from glycerol-3-phosphate. In addition to the Kennedy pathway, there are several other paths supplying DAG for TAG biosynthesis during seed development in plants [PMID 19329563]. They involve a reverse activity of CDP-choline:1,2-diacylglycerol cholinephosphotransferas, and/or a novel enzyme phosphatidylcholine:diacylglycerol cholinephosphotransferase. Since further desaturation of 18:1 to form 18:2 and 18:3 occurs mainly in phosphatidylcholine (PC), these alternative paths can provide PC-derived DAG species which are enriched in PUFA for TAG synthesis. Further more, an acyl editing (acyl exchange) mechanism also exists that can further enrich PUFA in oilseed TAG [PMID 19329563]. Acyl exchange between acyl-CoA and PC has been detected in a number of plant species including microsomal preparations of developing safflower cotyledons [PMID 6497849] and developing soybean embryos [PMID 19329563]. Further experiments are required to reveal whether a reverse activity of acyl-CoA:lysophosphatidylcholine acyltransferase (LPCAT, 2.3.1.23) or a phospholipase A (3.1.1.4, 3.1.1.32), or both are involved in acyl-CoA and lysophosphatidylcholine generation [PMID 19329563]. In either case, PC-derived acyl-CoAs, which are rich in PUFA, can feed into the Kennedy pathway for TAG synthesis. Lysophosphatidylcholines can be converted back to PC to replenish the PC pool by the forward reaction of 2.3.1.23. In addition, in the forward reaction de novo synthesized acyl-CoAs can be incorporated into PC.
